Organism: Sedimentibacter saalensis. Proteins placed by automatic annotation (unreviewed entries).

Sub-pathway: 7,8-dihydroneopterin triphosphate from GTP
Step 1 of 1: GTP cyclohydrolase I (EC 3.5.4.16). Genes: folE (LY60_01364, A0A562JEM4)
  GTP + H2O = 7,8-dihydroneopterin 3'-triphosphate + formate + H(+) [RHEA:17473]

Pathway: 7,8-dihydroneopterin triphosphate biosynthesis (cofactor biosynthesis) in Sedimentibacter saalensis.
